Capsule polysaccharide biosynthesis in Wenzhouxiangella sediminis

Class: Capsule biogenesis. Proteins placed by automatic annotation (unreviewed entries).

Member: protein-tyrosine-phosphatase (EC 3.1.3.48). Genes: DZC52_01425 (A0A3E1KCE1)
  O-phospho-L-tyrosyl-[protein] + H2O = L-tyrosyl-[protein] + phosphate [RHEA:10684]
